Histidine metabolism - Nocardiopsis dassonvillei
KEGG pathway nda00340
Organism: Nocardiopsis dassonvillei (Prokaryotes > Bacteria > Actinomycetota > Nocardiopsis)
The steps and any description are KEGG's general ones. This genome's genes are matched to them by orthology.
Class: Metabolism > Amino acid metabolism

## Histidine biosynthesis, PRPP => histidine (module M00026, complete in this genome)
1. 5-Phospho-alpha-D-ribose 1-diphosphate <=> 1-(5-Phospho-D-ribosyl)-ATP. 1-(5-Phospho-D-ribosyl)-ATP + Diphosphate <=> ATP + 5-Phospho-alpha-D-ribose 1-diphosphate (R01071, EC 2.4.2.17). Catalysed by ATP phosphoribosyltransferase: Ndas_5380.
2. 1-(5-Phospho-D-ribosyl)-ATP => Phosphoribosyl-AMP. 1-(5-Phospho-D-ribosyl)-ATP + H2O <=> Phosphoribosyl-AMP + Diphosphate (R04035, EC 3.6.1.31). Catalysed by phosphoribosyl-ATP pyrophosphohydrolase: Ndas_5379.
3. Phosphoribosyl-AMP => 5-(5-Phospho-D-ribosylaminoformimino)-1-(5-phosphoribosyl)-imidazole-4-carboxamide. Phosphoribosyl-AMP + H2O <=> 5-(5-Phospho-D-ribosylaminoformimino)-1-(5-phosphoribosyl)-imidazole-4-carboxamide (R04037, EC 3.5.4.19). Catalysed by phosphoribosyl-AMP cyclohydrolase: Ndas_3181.
4. 5-(5-Phospho-D-ribosylaminoformimino)-1-(5-phosphoribosyl)-imidazole-4-carboxamide <=> N-(5'-Phospho-D-1'-ribulosylformimino)-5-amino-1-(5''-phospho-D-ribosyl)-4-imidazolecarboxamide (R04640, EC 5.3.1.16). Catalysed by phosphoribosyl isomerase A: Ndas_3187.
5. N-(5'-Phospho-D-1'-ribulosylformimino)-5-amino-1-(5''-phospho-D-ribosyl)-4-imidazolecarboxamide => D-erythro-1-(Imidazol-4-yl)glycerol 3-phosphate. N-(5'-Phospho-D-1'-ribulosylformimino)-5-amino-1-(5''-phospho-D-ribosyl)-4-imidazolecarboxamide + L-Glutamine <=> D-erythro-1-(Imidazol-4-yl)glycerol 3-phosphate + 1-(5'-Phosphoribosyl)-5-amino-4-imidazolecarboxamide + L-Glutamate (R04558, EC 4.3.2.10). Catalysed by imidazole glycerol-phosphate synthase subunit HisF: Ndas_3186; imidazole glycerol-phosphate synthase subunit HisH: Ndas_3188.
6. D-erythro-1-(Imidazol-4-yl)glycerol 3-phosphate => 3-(Imidazol-4-yl)-2-oxopropyl phosphate. D-erythro-1-(Imidazol-4-yl)glycerol 3-phosphate <=> 3-(Imidazol-4-yl)-2-oxopropyl phosphate + H2O (R03457, EC 4.2.1.19). Catalysed by imidazoleglycerol-phosphate dehydratase: Ndas_3190.
7. 3-(Imidazol-4-yl)-2-oxopropyl phosphate <=> L-Histidinol phosphate. L-Histidinol phosphate + 2-Oxoglutarate <=> 3-(Imidazol-4-yl)-2-oxopropyl phosphate + L-Glutamate (R03243, EC 2.6.1.9). Catalysed by histidinol-phosphate aminotransferase: Ndas_3191, Ndas_3433, Ndas_4642.
8. L-Histidinol phosphate => L-Histidinol. L-Histidinol phosphate + H2O <=> L-Histidinol + Orthophosphate (R03013, EC 3.1.3.15). Catalysed by histidinol-phosphatase: Ndas_1992, Ndas_3789.
9. L-Histidinol => L-Histidinal. L-Histidinol + NAD+ <=> L-Histidinal + NADH + H+ (R03012, EC 1.1.1.23). Catalysed by histidinol dehydrogenase: Ndas_3192.
10. L-Histidinal => L-Histidine. L-Histidinal + H2O + NAD+ <=> L-Histidine + NADH + H+ (R01163, EC 1.1.1.23). Catalysed by histidinol dehydrogenase: Ndas_3192.

## Ergothioneine biosynthesis, bacteria, histidine => ergothioneine (module M01062, partly present)
1. L-Glutamate + L-Cysteine => gamma-L-Glutamyl-L-cysteine. ATP + L-Glutamate + L-Cysteine <=> ADP + Orthophosphate + gamma-L-Glutamyl-L-cysteine (R00894, EC 6.3.2.2). Catalysed by glutamate---cysteine ligase: Ndas_0637.
2. New starting compound: L-Histidine => Hercynine. L-Histidine + 3 S-Adenosyl-L-methionine + H+ <=> Hercynine + 3 S-Adenosyl-L-homocysteine (R01169, EC 2.1.1.44). Catalysed by L-histidine Nalpha-methyltransferase: Ndas_0640.
3. gamma-L-Glutamyl-L-cysteine + Hercynine => gamma-L-Glutamyl-S-(hercyn-2-yl)-L-cysteine S-oxide. Hercynine + gamma-L-Glutamyl-L-cysteine + Oxygen <=> gamma-L-Glutamyl-S-(hercyn-2-yl)-L-cysteine S-oxide + H2O (R11013, EC 1.14.99.50). Catalysed by gamma-glutamyl hercynylcysteine S-oxide synthase: Ndas_0638.
4. gamma-L-Glutamyl-S-(hercyn-2-yl)-L-cysteine S-oxide => S-(Hercyn-2-yl)-L-cysteine S-oxide. gamma-L-Glutamyl-S-(hercyn-2-yl)-L-cysteine S-oxide + H2O <=> S-(Hercyn-2-yl)-L-cysteine S-oxide + L-Glutamate (R11021, EC 3.5.1.118). Catalysed by gamma-glutamyl hercynylcysteine S-oxide hydrolase: Ndas_0639.
5. S-(Hercyn-2-yl)-L-cysteine S-oxide => Ergothioneine. Reaction R11023. No gene is listed for this step.

## Histidine degradation, histidine => N-formiminoglutamate => glutamate (module M00045, partly present)
1. L-Histidine => Urocanate. L-Histidine <=> Urocanate + Ammonia (R01168, EC 4.3.1.3). Catalysed by histidine ammonia-lyase: Ndas_3001, Ndas_4722.
2. Urocanate => 4-Imidazolone-5-propanoate. 4-Imidazolone-5-propanoate <=> Urocanate + H2O (R02914, EC 4.2.1.49). Catalysed by urocanate hydratase: Ndas_3000.
3. 4-Imidazolone-5-propanoate => N-Formimino-L-glutamate. 4-Imidazolone-5-propanoate + H2O <=> N-Formimino-L-glutamate (R02288, EC 3.5.2.7). Catalysed by imidazolonepropionase: Ndas_0685, Ndas_2997.
4. N-Formimino-L-glutamate => N-Formyl-L-glutamate. Reaction R02286. No gene is listed for this step.
5. N-Formyl-L-glutamate => L-Glutamate. Reaction R00525. No gene is listed for this step.

## Further reactions
- Imidazole-4-acetaldehyde => Imidazole-4-acetate. Imidazole-4-acetaldehyde + NAD+ + H2O <=> Imidazole-4-acetate + NADH + H+ (R04065, EC 1.2.1.3). Catalysed by aldehyde dehydrogenase (NAD+): Ndas_0263, Ndas_1337, Ndas_1930, Ndas_3248, Ndas_3410.

## Modules complete in this genome
- Histidine biosynthesis, PRPP => histidine (M00026)
